A KEGG organism pathway
Organism: Furfurilactobacillus cerevisiae (Prokaryotes > Bacteria > Bacilli > Furfurilactobacillus)
The steps and any description are KEGG's general ones. This genome's genes are matched to them by orthology.
Only part of this genome's gene assignments is listed here.

Reactions:
(2S,4S)-4-Hydroxy-2,3,4,5-tetrahydrodipicolinate => 2,3,4,5-Tetrahydrodipicolinate. 2,3,4,5-Tetrahydrodipicolinate + NAD+ + H2O <=> (2S,4S)-4-Hydroxy-2,3,4,5-tetrahydrodipicolinate + NADH + H+ (R04198, EC 1.17.1.8). Catalysed by 4-hydroxy-tetrahydrodipicolinate reductase: dapB (ABUE36_13055).
(2S,4S)-4-Hydroxy-2,3,4,5-tetrahydrodipicolinate => 2,3,4,5-Tetrahydrodipicolinate. 2,3,4,5-Tetrahydrodipicolinate + NADP+ + H2O <=> (2S,4S)-4-Hydroxy-2,3,4,5-tetrahydrodipicolinate + NADPH + H+ (R04199, EC 1.17.1.8). Catalysed by 4-hydroxy-tetrahydrodipicolinate reductase: dapB.

Name of this pathway: Lysine biosynthesis - Furfurilactobacillus cerevisiae
KEGG pathway fcq00300
Class: Metabolism > Amino acid metabolism
